Solute transport > carrier-mediated transport > OPT family > oligopeptide transporter (OPT)
Solanum tuberosum, MapMan bin assignment (PLAZA 5.0)

Identifier: 24.2.10.2
Parent bin: Solute transport > carrier-mediated transport > OPT family

Genes assigned to this bin (10):
LOC102600161, LOC102593732, LOC102585562, LOC102599682, PGSC0003DMG400034298, LOC102586618, LOC102593761, PGSC0003DMG400002054, PGSC0003DMG400010669, LOC102602583
